Organism: Eucalyptus grandis
Source: MapMan bin assignment (MapMan 3, Phytozome 201) (part 4 of 6)

Genes assigned to this bin, continued:
EUGRSUZ_J01795, EUGRSUZ_J01809, EUGRSUZ_J01818, EUGRSUZ_J01836, EUGRSUZ_J01860, EUGRSUZ_J01886, EUGRSUZ_J01891, EUGRSUZ_J01895, EUGRSUZ_J01898, EUGRSUZ_J01900, EUGRSUZ_J01908, EUGRSUZ_J01910, EUGRSUZ_J01923, EUGRSUZ_J01926, EUGRSUZ_J01935, EUGRSUZ_J01936, EUGRSUZ_J01938, EUGRSUZ_J01986, EUGRSUZ_J01989, EUGRSUZ_J01993, EUGRSUZ_J01996, EUGRSUZ_J02001, EUGRSUZ_J02004, EUGRSUZ_J02025, EUGRSUZ_J02037,
EUGRSUZ_J02039, EUGRSUZ_J02046, EUGRSUZ_J02051, EUGRSUZ_J02063, EUGRSUZ_J02069, EUGRSUZ_J02070, EUGRSUZ_J02072, EUGRSUZ_J02079, EUGRSUZ_J02081, EUGRSUZ_J02087, EUGRSUZ_J02093, EUGRSUZ_J02102, EUGRSUZ_J02103, EUGRSUZ_J02105, EUGRSUZ_J02134, EUGRSUZ_J02156, EUGRSUZ_J02162, EUGRSUZ_J02165, EUGRSUZ_J02167, EUGRSUZ_J02195, EUGRSUZ_J02216, EUGRSUZ_J02219, EUGRSUZ_J02220, EUGRSUZ_J02228, EUGRSUZ_J02270,
EUGRSUZ_J02280, EUGRSUZ_J02284, EUGRSUZ_J02301, EUGRSUZ_J02304, EUGRSUZ_J02335, EUGRSUZ_J02339, EUGRSUZ_J02347, EUGRSUZ_J02350, EUGRSUZ_J02355, EUGRSUZ_J02357, EUGRSUZ_J02364, EUGRSUZ_J02385, EUGRSUZ_J02412, EUGRSUZ_J02413, EUGRSUZ_J02414, EUGRSUZ_J02415, EUGRSUZ_J02416, EUGRSUZ_J02418, EUGRSUZ_J02419, EUGRSUZ_J02431, EUGRSUZ_J02436, EUGRSUZ_J02438, EUGRSUZ_J02441, EUGRSUZ_J02471, EUGRSUZ_J02475,
EUGRSUZ_J02476, EUGRSUZ_J02490, EUGRSUZ_J02509, EUGRSUZ_J02533, EUGRSUZ_J02542, EUGRSUZ_J02547, EUGRSUZ_J02559, EUGRSUZ_J02560, EUGRSUZ_J02566, EUGRSUZ_J02580, EUGRSUZ_J02594, EUGRSUZ_J02597, EUGRSUZ_J02603, EUGRSUZ_J02612, EUGRSUZ_J02617, EUGRSUZ_J02619, EUGRSUZ_J02625, EUGRSUZ_J02626, EUGRSUZ_J02641, EUGRSUZ_J02643, EUGRSUZ_J02644, EUGRSUZ_J02645, EUGRSUZ_J02648, EUGRSUZ_J02656, EUGRSUZ_J02659,
EUGRSUZ_J02670, EUGRSUZ_J02680, EUGRSUZ_J02681, EUGRSUZ_J02683, EUGRSUZ_J02690, EUGRSUZ_J02695, EUGRSUZ_J02700, EUGRSUZ_J02702, EUGRSUZ_J02717, EUGRSUZ_J02718, EUGRSUZ_J02723, EUGRSUZ_J02724, EUGRSUZ_J02725, EUGRSUZ_J02731, EUGRSUZ_J02733, EUGRSUZ_J02736, EUGRSUZ_J02747, EUGRSUZ_J02754, EUGRSUZ_J02759, EUGRSUZ_J02764, EUGRSUZ_J02771, EUGRSUZ_J02778, EUGRSUZ_J02781, EUGRSUZ_J02785, EUGRSUZ_J02789,
EUGRSUZ_J02791, EUGRSUZ_J02794, EUGRSUZ_J02810, EUGRSUZ_J02820, EUGRSUZ_J02826, EUGRSUZ_J02840, EUGRSUZ_J02843, EUGRSUZ_J02846, EUGRSUZ_J02871, EUGRSUZ_J02883, EUGRSUZ_J02885, EUGRSUZ_J02892, EUGRSUZ_J02896, EUGRSUZ_J02897, EUGRSUZ_J02900, EUGRSUZ_J02911, EUGRSUZ_J02915, EUGRSUZ_J02938, EUGRSUZ_J02946, EUGRSUZ_J02964, EUGRSUZ_J02974, EUGRSUZ_J02984, EUGRSUZ_J02993, EUGRSUZ_J02999, EUGRSUZ_J03002,
EUGRSUZ_J03010, EUGRSUZ_J03018, EUGRSUZ_J03034, EUGRSUZ_J03048, EUGRSUZ_J03070, EUGRSUZ_J03071, EUGRSUZ_J03083, EUGRSUZ_J03090, EUGRSUZ_J03107, EUGRSUZ_J03108, EUGRSUZ_J03125, EUGRSUZ_J03139, EUGRSUZ_J03140, EUGRSUZ_J03145, EUGRSUZ_J03146, EUGRSUZ_J03169, EUGRSUZ_J03174, EUGRSUZ_J03178, EUGRSUZ_J03192, EUGRSUZ_J03202, EUGRSUZ_K00005, EUGRSUZ_K00008, EUGRSUZ_K00014, EUGRSUZ_K00023, EUGRSUZ_K00028,
EUGRSUZ_K00037, EUGRSUZ_K00038, EUGRSUZ_K00057, EUGRSUZ_K00060, EUGRSUZ_K00062, EUGRSUZ_K00074, EUGRSUZ_K00084, EUGRSUZ_K00097, EUGRSUZ_K00102, EUGRSUZ_K00105, EUGRSUZ_K00111, EUGRSUZ_K00117, EUGRSUZ_K00121, EUGRSUZ_K00127, EUGRSUZ_K00139, EUGRSUZ_K00147, EUGRSUZ_K00160, EUGRSUZ_K00168, EUGRSUZ_K00170, EUGRSUZ_K00172, EUGRSUZ_K00189, EUGRSUZ_K00195, EUGRSUZ_K00205, EUGRSUZ_K00206, EUGRSUZ_K00209,
EUGRSUZ_K00218, EUGRSUZ_K00233, EUGRSUZ_K00244, EUGRSUZ_K00257, EUGRSUZ_K00282, EUGRSUZ_K00293, EUGRSUZ_K00298, EUGRSUZ_K00299, EUGRSUZ_K00319, EUGRSUZ_K00327, EUGRSUZ_K00328, EUGRSUZ_K00337, EUGRSUZ_K00357, EUGRSUZ_K00362, EUGRSUZ_K00379, EUGRSUZ_K00381, EUGRSUZ_K00385, EUGRSUZ_K00390, EUGRSUZ_K00392, EUGRSUZ_K00401, EUGRSUZ_K00403, EUGRSUZ_K00404, EUGRSUZ_K00406, EUGRSUZ_K00417, EUGRSUZ_K00418,
EUGRSUZ_K00424, EUGRSUZ_K00433, EUGRSUZ_K00444, EUGRSUZ_K00465, EUGRSUZ_K00472, EUGRSUZ_K00479, EUGRSUZ_K00481, EUGRSUZ_K00498, EUGRSUZ_K00506, EUGRSUZ_K00529, EUGRSUZ_K00530, EUGRSUZ_K00545, EUGRSUZ_K00554, EUGRSUZ_K00559, EUGRSUZ_K00560, EUGRSUZ_K00567, EUGRSUZ_K00569, EUGRSUZ_K00571, EUGRSUZ_K00575, EUGRSUZ_K00585, EUGRSUZ_K00586, EUGRSUZ_K00594, EUGRSUZ_K00595, EUGRSUZ_K00601, EUGRSUZ_K00610,
EUGRSUZ_K00613, EUGRSUZ_K00628, EUGRSUZ_K00630, EUGRSUZ_K00650, EUGRSUZ_K00652, EUGRSUZ_K00653, EUGRSUZ_K00670, EUGRSUZ_K00675, EUGRSUZ_K00680, EUGRSUZ_K00698, EUGRSUZ_K00707, EUGRSUZ_K00709, EUGRSUZ_K00720, EUGRSUZ_K00724, EUGRSUZ_K00738, EUGRSUZ_K00744, EUGRSUZ_K00745, EUGRSUZ_K00760, EUGRSUZ_K00762, EUGRSUZ_K00764, EUGRSUZ_K00767, EUGRSUZ_K00772, EUGRSUZ_K00775, EUGRSUZ_K00780, EUGRSUZ_K00805,
EUGRSUZ_K00813, EUGRSUZ_K00814, EUGRSUZ_K00837, EUGRSUZ_K00840, EUGRSUZ_K00841, EUGRSUZ_K00843, EUGRSUZ_K00850, EUGRSUZ_K00853, EUGRSUZ_K00854, EUGRSUZ_K00855, EUGRSUZ_K00856, EUGRSUZ_K00861, EUGRSUZ_K00875, EUGRSUZ_K00880, EUGRSUZ_K00887, EUGRSUZ_K00888, EUGRSUZ_K00892, EUGRSUZ_K00893, EUGRSUZ_K00899, EUGRSUZ_K00902, EUGRSUZ_K00905, EUGRSUZ_K00909, EUGRSUZ_K00932, EUGRSUZ_K00981, EUGRSUZ_K00983,
EUGRSUZ_K00984, EUGRSUZ_K00991, EUGRSUZ_K00999, EUGRSUZ_K01001, EUGRSUZ_K01054, EUGRSUZ_K01055, EUGRSUZ_K01065, EUGRSUZ_K01072, EUGRSUZ_K01077, EUGRSUZ_K01078, EUGRSUZ_K01084, EUGRSUZ_K01088, EUGRSUZ_K01094, EUGRSUZ_K01096, EUGRSUZ_K01115, EUGRSUZ_K01129, EUGRSUZ_K01137, EUGRSUZ_K01138, EUGRSUZ_K01139, EUGRSUZ_K01142, EUGRSUZ_K01147, EUGRSUZ_K01152, EUGRSUZ_K01162, EUGRSUZ_K01164, EUGRSUZ_K01166,
EUGRSUZ_K01170, EUGRSUZ_K01172, EUGRSUZ_K01178, EUGRSUZ_K01199, EUGRSUZ_K01204, EUGRSUZ_K01220, EUGRSUZ_K01227, EUGRSUZ_K01254, EUGRSUZ_K01271, EUGRSUZ_K01279, EUGRSUZ_K01285, EUGRSUZ_K01304, EUGRSUZ_K01325, EUGRSUZ_K01328, EUGRSUZ_K01333, EUGRSUZ_K01339, EUGRSUZ_K01356, EUGRSUZ_K01358, EUGRSUZ_K01373, EUGRSUZ_K01376, EUGRSUZ_K01379, EUGRSUZ_K01380, EUGRSUZ_K01398, EUGRSUZ_K01411, EUGRSUZ_K01419,
EUGRSUZ_K01423, EUGRSUZ_K01485, EUGRSUZ_K01494, EUGRSUZ_K01501, EUGRSUZ_K01505, EUGRSUZ_K01514, EUGRSUZ_K01524, EUGRSUZ_K01527, EUGRSUZ_K01533, EUGRSUZ_K01537, EUGRSUZ_K01539, EUGRSUZ_K01557, EUGRSUZ_K01560, EUGRSUZ_K01565, EUGRSUZ_K01569, EUGRSUZ_K01570, EUGRSUZ_K01585, EUGRSUZ_K01587, EUGRSUZ_K01615, EUGRSUZ_K01617, EUGRSUZ_K01619, EUGRSUZ_K01634, EUGRSUZ_K01641, EUGRSUZ_K01642, EUGRSUZ_K01648,
EUGRSUZ_K01659, EUGRSUZ_K01681, EUGRSUZ_K01685, EUGRSUZ_K01697, EUGRSUZ_K01698, EUGRSUZ_K01700, EUGRSUZ_K01703, EUGRSUZ_K01708, EUGRSUZ_K01711, EUGRSUZ_K01713, EUGRSUZ_K01720, EUGRSUZ_K01736, EUGRSUZ_K01741, EUGRSUZ_K01756, EUGRSUZ_K01764, EUGRSUZ_K01778, EUGRSUZ_K01788, EUGRSUZ_K01789, EUGRSUZ_K01812, EUGRSUZ_K01815, EUGRSUZ_K01844, EUGRSUZ_K01856, EUGRSUZ_K01857, EUGRSUZ_K01872, EUGRSUZ_K01873,
EUGRSUZ_K01883, EUGRSUZ_K01886, EUGRSUZ_K01899, EUGRSUZ_K01909, EUGRSUZ_K01923, EUGRSUZ_K01932, EUGRSUZ_K01938, EUGRSUZ_K01944, EUGRSUZ_K01951, EUGRSUZ_K01968, EUGRSUZ_K01969, EUGRSUZ_K01979, EUGRSUZ_K01981, EUGRSUZ_K01994, EUGRSUZ_K02001, EUGRSUZ_K02003, EUGRSUZ_K02013, EUGRSUZ_K02014, EUGRSUZ_K02018, EUGRSUZ_K02022, EUGRSUZ_K02029, EUGRSUZ_K02037, EUGRSUZ_K02039, EUGRSUZ_K02042, EUGRSUZ_K02053,
EUGRSUZ_K02061, EUGRSUZ_K02064, EUGRSUZ_K02092, EUGRSUZ_K02097, EUGRSUZ_K02108, EUGRSUZ_K02117, EUGRSUZ_K02135, EUGRSUZ_K02141, EUGRSUZ_K02146, EUGRSUZ_K02159, EUGRSUZ_K02169, EUGRSUZ_K02173, EUGRSUZ_K02186, EUGRSUZ_K02204, EUGRSUZ_K02216, EUGRSUZ_K02219, EUGRSUZ_K02224, EUGRSUZ_K02238, EUGRSUZ_K02260, EUGRSUZ_K02265, EUGRSUZ_K02269, EUGRSUZ_K02295, EUGRSUZ_K02298, EUGRSUZ_K02342, EUGRSUZ_K02347,
EUGRSUZ_K02365, EUGRSUZ_K02368, EUGRSUZ_K02370, EUGRSUZ_K02374, EUGRSUZ_K02377, EUGRSUZ_K02388, EUGRSUZ_K02391, EUGRSUZ_K02394, EUGRSUZ_K02395, EUGRSUZ_K02397, EUGRSUZ_K02409, EUGRSUZ_K02424, EUGRSUZ_K02432, EUGRSUZ_K02439, EUGRSUZ_K02442, EUGRSUZ_K02449, EUGRSUZ_K02466, EUGRSUZ_K02469, EUGRSUZ_K02473, EUGRSUZ_K02476, EUGRSUZ_K02479, EUGRSUZ_K02491, EUGRSUZ_K02498, EUGRSUZ_K02502, EUGRSUZ_K02511,
EUGRSUZ_K02514, EUGRSUZ_K02549, EUGRSUZ_K02554, EUGRSUZ_K02559, EUGRSUZ_K02584, EUGRSUZ_K02587, EUGRSUZ_K02590, EUGRSUZ_K02594, EUGRSUZ_K02597, EUGRSUZ_K02603, EUGRSUZ_K02613, EUGRSUZ_K02617, EUGRSUZ_K02635, EUGRSUZ_K02645, EUGRSUZ_K02646, EUGRSUZ_K02658, EUGRSUZ_K02667, EUGRSUZ_K02706, EUGRSUZ_K02709, EUGRSUZ_K02718, EUGRSUZ_K02722, EUGRSUZ_K02725, EUGRSUZ_K02746, EUGRSUZ_K02757, EUGRSUZ_K02789,
EUGRSUZ_K02790, EUGRSUZ_K02796, EUGRSUZ_K02810, EUGRSUZ_K02816, EUGRSUZ_K02820, EUGRSUZ_K02832, EUGRSUZ_K02837, EUGRSUZ_K02843, EUGRSUZ_K02845, EUGRSUZ_K02847, EUGRSUZ_K02870, EUGRSUZ_K02872, EUGRSUZ_K02889, EUGRSUZ_K02892, EUGRSUZ_K02935, EUGRSUZ_K02936, EUGRSUZ_K02938, EUGRSUZ_K02942, EUGRSUZ_K02945, EUGRSUZ_K02949, EUGRSUZ_K02973, EUGRSUZ_K03003, EUGRSUZ_K03015, EUGRSUZ_K03040, EUGRSUZ_K03051,
EUGRSUZ_K03052, EUGRSUZ_K03056, EUGRSUZ_K03060, EUGRSUZ_K03063, EUGRSUZ_K03086, EUGRSUZ_K03095, EUGRSUZ_K03105, EUGRSUZ_K03114, EUGRSUZ_K03132, EUGRSUZ_K03134, EUGRSUZ_K03135, EUGRSUZ_K03139, EUGRSUZ_K03140, EUGRSUZ_K03151, EUGRSUZ_K03163, EUGRSUZ_K03167, EUGRSUZ_K03199, EUGRSUZ_K03204, EUGRSUZ_K03206, EUGRSUZ_K03213, EUGRSUZ_K03217, EUGRSUZ_K03228, EUGRSUZ_K03231, EUGRSUZ_K03233, EUGRSUZ_K03241,
EUGRSUZ_K03245, EUGRSUZ_K03246, EUGRSUZ_K03252, EUGRSUZ_K03286, EUGRSUZ_K03288, EUGRSUZ_K03290, EUGRSUZ_K03292, EUGRSUZ_K03310, EUGRSUZ_K03329, EUGRSUZ_K03332, EUGRSUZ_K03333, EUGRSUZ_K03334, EUGRSUZ_K03335, EUGRSUZ_K03342, EUGRSUZ_K03345, EUGRSUZ_K03355, EUGRSUZ_K03369, EUGRSUZ_K03380, EUGRSUZ_K03386, EUGRSUZ_K03396, EUGRSUZ_K03399, EUGRSUZ_K03400, EUGRSUZ_K03406, EUGRSUZ_K03417, EUGRSUZ_K03440,
EUGRSUZ_K03450, EUGRSUZ_K03457, EUGRSUZ_K03492, EUGRSUZ_K03493, EUGRSUZ_K03497, EUGRSUZ_K03503, EUGRSUZ_K03515, EUGRSUZ_K03527, EUGRSUZ_K03530, EUGRSUZ_K03536, EUGRSUZ_K03538, EUGRSUZ_K03555, EUGRSUZ_K03556, EUGRSUZ_K03564, EUGRSUZ_K03567, EUGRSUZ_K03569, EUGRSUZ_K03582, EUGRSUZ_K03593, EUGRSUZ_L00013, EUGRSUZ_L00015, EUGRSUZ_L00016, EUGRSUZ_L00017, EUGRSUZ_L00019, EUGRSUZ_L00022, EUGRSUZ_L00027,
EUGRSUZ_L00032, EUGRSUZ_L00040, EUGRSUZ_L00043, EUGRSUZ_L00048, EUGRSUZ_L00051, EUGRSUZ_L00060, EUGRSUZ_L00065, EUGRSUZ_L00069, EUGRSUZ_L00074, EUGRSUZ_L00079, EUGRSUZ_L00086, EUGRSUZ_L00088, EUGRSUZ_L00090, EUGRSUZ_L00092, EUGRSUZ_L00096, EUGRSUZ_L00122, EUGRSUZ_L00137, EUGRSUZ_L00140, EUGRSUZ_L00141, EUGRSUZ_L00146, EUGRSUZ_L00149, EUGRSUZ_L00164, EUGRSUZ_L00169, EUGRSUZ_L00170, EUGRSUZ_L00174,
EUGRSUZ_L00180, EUGRSUZ_L00182, EUGRSUZ_L00187, EUGRSUZ_L00189, EUGRSUZ_L00192, EUGRSUZ_L00193, EUGRSUZ_L00194, EUGRSUZ_L00198, EUGRSUZ_L00200, EUGRSUZ_L00202, EUGRSUZ_L00211, EUGRSUZ_L00228, EUGRSUZ_L00247, EUGRSUZ_L00255, EUGRSUZ_L00265, EUGRSUZ_L00269, EUGRSUZ_L00272, EUGRSUZ_L00279, EUGRSUZ_L00283, EUGRSUZ_L00302, EUGRSUZ_L00305, EUGRSUZ_L00307, EUGRSUZ_L00310, EUGRSUZ_L00323, EUGRSUZ_L00325,
EUGRSUZ_L00328, EUGRSUZ_L00330, EUGRSUZ_L00332, EUGRSUZ_L00334, EUGRSUZ_L00335, EUGRSUZ_L00337, EUGRSUZ_L00341, EUGRSUZ_L00342, EUGRSUZ_L00345, EUGRSUZ_L00347, EUGRSUZ_L00364, EUGRSUZ_L00365, EUGRSUZ_L00371, EUGRSUZ_L00388, EUGRSUZ_L00390, EUGRSUZ_L00393, EUGRSUZ_L00394, EUGRSUZ_L00398, EUGRSUZ_L00399, EUGRSUZ_L00401, EUGRSUZ_L00402, EUGRSUZ_L00414, EUGRSUZ_L00416, EUGRSUZ_L00418, EUGRSUZ_L00421,
EUGRSUZ_L00434, EUGRSUZ_L00445, EUGRSUZ_L00446, EUGRSUZ_L00447, EUGRSUZ_L00459, EUGRSUZ_L00462, EUGRSUZ_L00463, EUGRSUZ_L00467, EUGRSUZ_L00470, EUGRSUZ_L00488, EUGRSUZ_L00492, EUGRSUZ_L00506, EUGRSUZ_L00517, EUGRSUZ_L00533, EUGRSUZ_L00541, EUGRSUZ_L00544, EUGRSUZ_L00547, EUGRSUZ_L00549, EUGRSUZ_L00550, EUGRSUZ_L00551, EUGRSUZ_L00568, EUGRSUZ_L00579, EUGRSUZ_L00581, EUGRSUZ_L00601, EUGRSUZ_L00624,
EUGRSUZ_L00625, EUGRSUZ_L00626, EUGRSUZ_L00647, EUGRSUZ_L00652, EUGRSUZ_L00653, EUGRSUZ_L00654, EUGRSUZ_L00657, EUGRSUZ_L00659, EUGRSUZ_L00660, EUGRSUZ_L00661, EUGRSUZ_L00668, EUGRSUZ_L00673, EUGRSUZ_L00675, EUGRSUZ_L00678, EUGRSUZ_L00680, EUGRSUZ_L00681, EUGRSUZ_L00687, EUGRSUZ_L00688, EUGRSUZ_L00689, EUGRSUZ_L00699, EUGRSUZ_L00701, EUGRSUZ_L00704, EUGRSUZ_L00710, EUGRSUZ_L00711, EUGRSUZ_L00714,
EUGRSUZ_L00716, EUGRSUZ_L00717, EUGRSUZ_L00720, EUGRSUZ_L00730, EUGRSUZ_L00732, EUGRSUZ_L00734, EUGRSUZ_L00735, EUGRSUZ_L00741, EUGRSUZ_L00745, EUGRSUZ_L00748, EUGRSUZ_L00749, EUGRSUZ_L00750, EUGRSUZ_L00751, EUGRSUZ_L00764, EUGRSUZ_L00767, EUGRSUZ_L00769, EUGRSUZ_L00771, EUGRSUZ_L00775, EUGRSUZ_L00778, EUGRSUZ_L00779, EUGRSUZ_L00827, EUGRSUZ_L00828, EUGRSUZ_L00830, EUGRSUZ_L00837, EUGRSUZ_L00851,
EUGRSUZ_L00855, EUGRSUZ_L00858, EUGRSUZ_L00870, EUGRSUZ_L00877, EUGRSUZ_L00883, EUGRSUZ_L00901, EUGRSUZ_L00906, EUGRSUZ_L00909, EUGRSUZ_L00925, EUGRSUZ_L00942, EUGRSUZ_L00943, EUGRSUZ_L00953, EUGRSUZ_L00965, EUGRSUZ_L00975, EUGRSUZ_L00977, EUGRSUZ_L00980, EUGRSUZ_L00984, EUGRSUZ_L00985, EUGRSUZ_L00986, EUGRSUZ_L00987, EUGRSUZ_L01003, EUGRSUZ_L01005, EUGRSUZ_L01019, EUGRSUZ_L01023, EUGRSUZ_L01026,
EUGRSUZ_L01039, EUGRSUZ_L01040, EUGRSUZ_L01062, EUGRSUZ_L01064, EUGRSUZ_L01068, EUGRSUZ_L01069, EUGRSUZ_L01070, EUGRSUZ_L01078, EUGRSUZ_L01080, EUGRSUZ_L01084, EUGRSUZ_L01099, EUGRSUZ_L01106, EUGRSUZ_L01125, EUGRSUZ_L01128, EUGRSUZ_L01149, EUGRSUZ_L01170, EUGRSUZ_L01172, EUGRSUZ_L01197, EUGRSUZ_L01199, EUGRSUZ_L01205, EUGRSUZ_L01213, EUGRSUZ_L01234, EUGRSUZ_L01247, EUGRSUZ_L01258, EUGRSUZ_L01259,
EUGRSUZ_L01260, EUGRSUZ_L01274, EUGRSUZ_L01275, EUGRSUZ_L01281, EUGRSUZ_L01283, EUGRSUZ_L01284, EUGRSUZ_L01285, EUGRSUZ_L01287, EUGRSUZ_L01297, EUGRSUZ_L01300, EUGRSUZ_L01302, EUGRSUZ_L01308, EUGRSUZ_L01312, EUGRSUZ_L01315, EUGRSUZ_L01342, EUGRSUZ_L01344, EUGRSUZ_L01348, EUGRSUZ_L01352, EUGRSUZ_L01353, EUGRSUZ_L01354, EUGRSUZ_L01355, EUGRSUZ_L01384, EUGRSUZ_L01385, EUGRSUZ_L01386, EUGRSUZ_L01390,
EUGRSUZ_L01393, EUGRSUZ_L01397, EUGRSUZ_L01398, EUGRSUZ_L01399, EUGRSUZ_L01412, EUGRSUZ_L01431, EUGRSUZ_L01443, EUGRSUZ_L01444, EUGRSUZ_L01449, EUGRSUZ_L01454, EUGRSUZ_L01462, EUGRSUZ_L01463, EUGRSUZ_L01464, EUGRSUZ_L01466, EUGRSUZ_L01478, EUGRSUZ_L01484, EUGRSUZ_L01487, EUGRSUZ_L01505, EUGRSUZ_L01508, EUGRSUZ_L01513, EUGRSUZ_L01514, EUGRSUZ_L01515, EUGRSUZ_L01516, EUGRSUZ_L01517, EUGRSUZ_L01518,
EUGRSUZ_L01519, EUGRSUZ_L01521, EUGRSUZ_L01522, EUGRSUZ_L01523, EUGRSUZ_L01545, EUGRSUZ_L01550, EUGRSUZ_L01554, EUGRSUZ_L01561, EUGRSUZ_L01564, EUGRSUZ_L01565, EUGRSUZ_L01566, EUGRSUZ_L01569, EUGRSUZ_L01573, EUGRSUZ_L01574, EUGRSUZ_L01576, EUGRSUZ_L01578, EUGRSUZ_L01580, EUGRSUZ_L01583, EUGRSUZ_L01591, EUGRSUZ_L01593, EUGRSUZ_L01595, EUGRSUZ_L01600, EUGRSUZ_L01604, EUGRSUZ_L01606, EUGRSUZ_L01632,
EUGRSUZ_L01640, EUGRSUZ_L01649, EUGRSUZ_L01663, EUGRSUZ_L01665, EUGRSUZ_L01678, EUGRSUZ_L01709, EUGRSUZ_L01710, EUGRSUZ_L01714, EUGRSUZ_L01715, EUGRSUZ_L01723, EUGRSUZ_L01726, EUGRSUZ_L01727, EUGRSUZ_L01728, EUGRSUZ_L01729, EUGRSUZ_L01732, EUGRSUZ_L01740, EUGRSUZ_L01741, EUGRSUZ_L01746, EUGRSUZ_L01747, EUGRSUZ_L01752, EUGRSUZ_L01755, EUGRSUZ_L01767, EUGRSUZ_L01773, EUGRSUZ_L01778, EUGRSUZ_L01782,
EUGRSUZ_L01788, EUGRSUZ_L01799, EUGRSUZ_L01803, EUGRSUZ_L01810, EUGRSUZ_L01813, EUGRSUZ_L01819, EUGRSUZ_L01832, EUGRSUZ_L01834, EUGRSUZ_L01839, EUGRSUZ_L01844, EUGRSUZ_L01845, EUGRSUZ_L01846, EUGRSUZ_L01852, EUGRSUZ_L01856, EUGRSUZ_L01859, EUGRSUZ_L01861, EUGRSUZ_L01863, EUGRSUZ_L01864, EUGRSUZ_L01868, EUGRSUZ_L01870, EUGRSUZ_L01879, EUGRSUZ_L01883, EUGRSUZ_L01896, EUGRSUZ_L01897, EUGRSUZ_L01899,
EUGRSUZ_L01905, EUGRSUZ_L01906, EUGRSUZ_L01926, EUGRSUZ_L01931, EUGRSUZ_L01932, EUGRSUZ_L01934, EUGRSUZ_L01935, EUGRSUZ_L01936, EUGRSUZ_L01937, EUGRSUZ_L01941, EUGRSUZ_L01944, EUGRSUZ_L01947, EUGRSUZ_L01953, EUGRSUZ_L01954, EUGRSUZ_L01957, EUGRSUZ_L01958, EUGRSUZ_L01970, EUGRSUZ_L01985, EUGRSUZ_L01992, EUGRSUZ_L02006, EUGRSUZ_L02007, EUGRSUZ_L02009, EUGRSUZ_L02021, EUGRSUZ_L02026, EUGRSUZ_L02046,
EUGRSUZ_L02047, EUGRSUZ_L02053, EUGRSUZ_L02054, EUGRSUZ_L02055, EUGRSUZ_L02067, EUGRSUZ_L02070, EUGRSUZ_L02075, EUGRSUZ_L02087, EUGRSUZ_L02097, EUGRSUZ_L02101, EUGRSUZ_L02108, EUGRSUZ_L02110, EUGRSUZ_L02132, EUGRSUZ_L02137, EUGRSUZ_L02141, EUGRSUZ_L02142, EUGRSUZ_L02147, EUGRSUZ_L02148, EUGRSUZ_L02149, EUGRSUZ_L02151, EUGRSUZ_L02161, EUGRSUZ_L02166, EUGRSUZ_L02172, EUGRSUZ_L02178, EUGRSUZ_L02185,
EUGRSUZ_L02187, EUGRSUZ_L02194, EUGRSUZ_L02195, EUGRSUZ_L02197, EUGRSUZ_L02218, EUGRSUZ_L02224, EUGRSUZ_L02229, EUGRSUZ_L02233, EUGRSUZ_L02237, EUGRSUZ_L02238, EUGRSUZ_L02244, EUGRSUZ_L02245, EUGRSUZ_L02246, EUGRSUZ_L02247, EUGRSUZ_L02252, EUGRSUZ_L02268, EUGRSUZ_L02271, EUGRSUZ_L02287, EUGRSUZ_L02288, EUGRSUZ_L02289, EUGRSUZ_L02293, EUGRSUZ_L02294, EUGRSUZ_L02303, EUGRSUZ_L02304, EUGRSUZ_L02306,
EUGRSUZ_L02316, EUGRSUZ_L02321, EUGRSUZ_L02349, EUGRSUZ_L02354, EUGRSUZ_L02361, EUGRSUZ_L02362, EUGRSUZ_L02364, EUGRSUZ_L02379, EUGRSUZ_L02388, EUGRSUZ_L02389, EUGRSUZ_L02390, EUGRSUZ_L02396, EUGRSUZ_L02405, EUGRSUZ_L02406, EUGRSUZ_L02420, EUGRSUZ_L02426, EUGRSUZ_L02433, EUGRSUZ_L02440, EUGRSUZ_L02441, EUGRSUZ_L02461, EUGRSUZ_L02468, EUGRSUZ_L02471, EUGRSUZ_L02481, EUGRSUZ_L02488, EUGRSUZ_L02489,
EUGRSUZ_L02498, EUGRSUZ_L02500, EUGRSUZ_L02503, EUGRSUZ_L02509, EUGRSUZ_L02510, EUGRSUZ_L02515, EUGRSUZ_L02546, EUGRSUZ_L02551, EUGRSUZ_L02569, EUGRSUZ_L02571, EUGRSUZ_L02576, EUGRSUZ_L02579, EUGRSUZ_L02582, EUGRSUZ_L02583, EUGRSUZ_L02590, EUGRSUZ_L02594, EUGRSUZ_L02595, EUGRSUZ_L02596, EUGRSUZ_L02597, EUGRSUZ_L02598, EUGRSUZ_L02613, EUGRSUZ_L02617, EUGRSUZ_L02619, EUGRSUZ_L02620, EUGRSUZ_L02621,
EUGRSUZ_L02626, EUGRSUZ_L02630, EUGRSUZ_L02632, EUGRSUZ_L02640, EUGRSUZ_L02643, EUGRSUZ_L02644, EUGRSUZ_L02645, EUGRSUZ_L02657, EUGRSUZ_L02662, EUGRSUZ_L02664, EUGRSUZ_L02666, EUGRSUZ_L02669, EUGRSUZ_L02671, EUGRSUZ_L02675, EUGRSUZ_L02680, EUGRSUZ_L02685, EUGRSUZ_L02689, EUGRSUZ_L02691, EUGRSUZ_L02702, EUGRSUZ_L02705, EUGRSUZ_L02710, EUGRSUZ_L02712, EUGRSUZ_L02713, EUGRSUZ_L02714, EUGRSUZ_L02715,
EUGRSUZ_L02717, EUGRSUZ_L02720, EUGRSUZ_L02722, EUGRSUZ_L02723, EUGRSUZ_L02737, EUGRSUZ_L02745, EUGRSUZ_L02747, EUGRSUZ_L02748, EUGRSUZ_L02756, EUGRSUZ_L02757, EUGRSUZ_L02760, EUGRSUZ_L02761, EUGRSUZ_L02768, EUGRSUZ_L02769, EUGRSUZ_L02772, EUGRSUZ_L02780, EUGRSUZ_L02785, EUGRSUZ_L02787, EUGRSUZ_L02789, EUGRSUZ_L02790, EUGRSUZ_L02809, EUGRSUZ_L02811, EUGRSUZ_L02822, EUGRSUZ_L02823, EUGRSUZ_L02826,
EUGRSUZ_L02833, EUGRSUZ_L02844, EUGRSUZ_L02859, EUGRSUZ_L02862, EUGRSUZ_L02877, EUGRSUZ_L02878, EUGRSUZ_L02879, EUGRSUZ_L02884, EUGRSUZ_L02885, EUGRSUZ_L02892, EUGRSUZ_L02898, EUGRSUZ_L02899, EUGRSUZ_L02900, EUGRSUZ_L02901, EUGRSUZ_L02902, EUGRSUZ_L02905, EUGRSUZ_L02906, EUGRSUZ_L02913, EUGRSUZ_L02917, EUGRSUZ_L02918, EUGRSUZ_L02923, EUGRSUZ_L02926, EUGRSUZ_L02938, EUGRSUZ_L02939, EUGRSUZ_L02940,
EUGRSUZ_L02952, EUGRSUZ_L02955, EUGRSUZ_L02957, EUGRSUZ_L02969, EUGRSUZ_L02973, EUGRSUZ_L02976, EUGRSUZ_L02981, EUGRSUZ_L02989, EUGRSUZ_L02990, EUGRSUZ_L03010, EUGRSUZ_L03013, EUGRSUZ_L03019, EUGRSUZ_L03023, EUGRSUZ_L03027, EUGRSUZ_L03030, EUGRSUZ_L03033, EUGRSUZ_L03037, EUGRSUZ_L03046, EUGRSUZ_L03051, EUGRSUZ_L03056, EUGRSUZ_L03059, EUGRSUZ_L03061, EUGRSUZ_L03067, EUGRSUZ_L03073, EUGRSUZ_L03086,
EUGRSUZ_L03087, EUGRSUZ_L03092, EUGRSUZ_L03093, EUGRSUZ_L03102, EUGRSUZ_L03103, EUGRSUZ_L03117, EUGRSUZ_L03122, EUGRSUZ_L03135, EUGRSUZ_L03136, EUGRSUZ_L03137, EUGRSUZ_L03142, EUGRSUZ_L03147, EUGRSUZ_L03159, EUGRSUZ_L03177, EUGRSUZ_L03183, EUGRSUZ_L03195, EUGRSUZ_L03197, EUGRSUZ_L03206, EUGRSUZ_L03216, EUGRSUZ_L03219, EUGRSUZ_L03226, EUGRSUZ_L03232, EUGRSUZ_L03234, EUGRSUZ_L03246, EUGRSUZ_L03259,
EUGRSUZ_L03264, EUGRSUZ_L03267, EUGRSUZ_L03268, EUGRSUZ_L03270, EUGRSUZ_L03276, EUGRSUZ_L03278, EUGRSUZ_L03281, EUGRSUZ_L03294, EUGRSUZ_L03301, EUGRSUZ_L03302, EUGRSUZ_L03303, EUGRSUZ_L03304, EUGRSUZ_L03308, EUGRSUZ_L03312, EUGRSUZ_L03316, EUGRSUZ_L03333, EUGRSUZ_L03334, EUGRSUZ_L03336, EUGRSUZ_L03338, EUGRSUZ_L03342, EUGRSUZ_L03354, EUGRSUZ_L03362, EUGRSUZ_L03380, EUGRSUZ_L03382, EUGRSUZ_L03390,
EUGRSUZ_L03392, EUGRSUZ_L03393, EUGRSUZ_L03403, EUGRSUZ_L03411, EUGRSUZ_L03421, EUGRSUZ_L03429, EUGRSUZ_L03437, EUGRSUZ_L03440, EUGRSUZ_L03441, EUGRSUZ_L03442, EUGRSUZ_L03451, EUGRSUZ_L03458, EUGRSUZ_L03465, EUGRSUZ_L03466, EUGRSUZ_L03468, EUGRSUZ_L03473, EUGRSUZ_L03476, EUGRSUZ_L03479, EUGRSUZ_L03481, EUGRSUZ_L03482, EUGRSUZ_L03487, EUGRSUZ_L03488, EUGRSUZ_L03491, EUGRSUZ_L03494, EUGRSUZ_L03498,
EUGRSUZ_L03499, EUGRSUZ_L03501, EUGRSUZ_L03507, EUGRSUZ_L03509, EUGRSUZ_L03514, EUGRSUZ_L03515, EUGRSUZ_L03517, EUGRSUZ_L03519, EUGRSUZ_L03523, EUGRSUZ_L03529, EUGRSUZ_L03533, EUGRSUZ_L03534, EUGRSUZ_L03549, EUGRSUZ_L03551, EUGRSUZ_L03552, EUGRSUZ_L03553, EUGRSUZ_L03564, EUGRSUZ_L03565, EUGRSUZ_L03583, EUGRSUZ_L03590, EUGRSUZ_L03594, EUGRSUZ_L03595, EUGRSUZ_L03596, EUGRSUZ_L03599, EUGRSUZ_L03602,
EUGRSUZ_L03604, EUGRSUZ_L03605, EUGRSUZ_L03607, EUGRSUZ_L03614, EUGRSUZ_L03628, EUGRSUZ_L03636, EUGRSUZ_L03639, EUGRSUZ_L03640, EUGRSUZ_L03645, EUGRSUZ_L03650, EUGRSUZ_L03655, EUGRSUZ_L03657, EUGRSUZ_L03660, EUGRSUZ_L03663, EUGRSUZ_L03673, EUGRSUZ_L03679, EUGRSUZ_L03680, EUGRSUZ_L03689, EUGRSUZ_L03696, EUGRSUZ_L03699, EUGRSUZ_L03701, EUGRSUZ_L03703, EUGRSUZ_L03705, EUGRSUZ_L03708, EUGRSUZ_L03711,
EUGRSUZ_L03713, EUGRSUZ_L03721, EUGRSUZ_L03723, EUGRSUZ_L03724, EUGRSUZ_L03734, EUGRSUZ_L03739, EUGRSUZ_L03760, EUGRSUZ_L03761, EUGRSUZ_L03767, EUGRSUZ_L03769, LOC104414022, LOC104414028, LOC104414029, LOC104414032, LOC104414034, LOC104414037, LOC104414038, LOC104414041, LOC104414058, LOC104414116, LOC104414121, LOC104414122, LOC104414124, LOC104414132, LOC104414139,
LOC104414157, LOC104414159, LOC104414176, LOC104414202, LOC104414204, LOC104414205, LOC104414225, LOC104414227, LOC104414232, LOC104414245, LOC104414249, LOC104414269, LOC104414281, LOC104414293, LOC104414315, LOC104414319, LOC104414323, LOC104414328, LOC104414330, LOC104414331, LOC104414347, LOC104414348, LOC104414349, LOC104414353, LOC104414373,
LOC104414382, LOC104414385, LOC104414387, LOC104414390, LOC104414391, LOC104414399, LOC104414400, LOC104414414, LOC104414416, LOC104414418, LOC104414424, LOC104414426, LOC104414434, LOC104414440, LOC104414441, LOC104414465, LOC104414477, LOC104414487, LOC104414493, LOC104414496, LOC104414515, LOC104414517, LOC104414552, LOC104414555, LOC104414569,
LOC104414574, LOC104414576, LOC104414577, LOC104414584, LOC104414586, LOC104414611, LOC104414613, LOC104414618, LOC104414630, LOC104414632, LOC104414637, LOC104414668, LOC104414669, LOC104414678, LOC104414683, LOC104414697, LOC104414708, LOC104414716, LOC104414718, LOC104414722, LOC104414725, LOC104414726, LOC104414727, LOC104414733, LOC104414742,
LOC104414744, LOC104414748, LOC104414757, LOC104414770, LOC104414777, LOC104414789, LOC104414791, LOC104414792, LOC104414798, LOC104414799, LOC104414832, LOC104414854, LOC104414878, LOC104414880, LOC104414899, LOC104414900, LOC104414911, LOC104414917, LOC104414926, LOC104414941, LOC104414942, LOC104414943, LOC104414944, LOC104414951, LOC104414960,
LOC104414963, LOC104415024, LOC104415025, LOC104415037, LOC104415038, LOC104415039, LOC104415043, LOC104415048, LOC104415066, LOC104415100, LOC104415116, LOC104415122, LOC104415123, LOC104415129, LOC104415142, LOC104415147, LOC104415152, LOC104415170, LOC104415172, LOC104415178, LOC104415212, LOC104415220, LOC104415222, LOC104415230, LOC104415231,
LOC104415241, LOC104415242, LOC104415244, LOC104415247, LOC104415254, LOC104415265, LOC104415267, LOC104415273, LOC104415277, LOC104415286, LOC104415298, LOC104415303, LOC104415308, LOC104415314, LOC104415322, LOC104415323, LOC104415324, LOC104415358, LOC104415360, LOC104415365, LOC104415367, LOC104415380, LOC104415416, LOC104415419, LOC104415438,
LOC104415458, LOC104415459, LOC104415465, LOC104415476, LOC104415479, LOC104415494, LOC104415497, LOC104415504, LOC104415505, LOC104415507, LOC104415528, LOC104415542, LOC104415565, LOC104415612, LOC104415614, LOC104415654, LOC104415667, LOC104415699, LOC104415704, LOC104415715, LOC104415731, LOC104415733, LOC104415740, LOC104415744, LOC104415745,
LOC104415746, LOC104415747, LOC104415748, LOC104415749, LOC104415765, LOC104415768, LOC104415769, LOC104415782, LOC104415785, LOC104415807, LOC104415808, LOC104415811, LOC104415817, LOC104415822, LOC104415828, LOC104415836, LOC104415843, LOC104415844, LOC104415847, LOC104415854, LOC104415860, LOC104415864, LOC104415872, LOC104415879, LOC104415884,
LOC104415889, LOC104415905, LOC104415919, LOC104415921, LOC104415931, LOC104415949, LOC104415956, LOC104415960, LOC104415963, LOC104415964, LOC104415966, LOC104415969, LOC104415971, LOC104415975, LOC104416012, LOC104416034, LOC104416039, LOC104416057, LOC104416085, LOC104416108, LOC104416111, LOC104416113, LOC104416150, LOC104416151, LOC104416198,
LOC104416238, LOC104416247, LOC104416249, LOC104416250, LOC104416253, LOC104416257, LOC104416264, LOC104416351, LOC104416376, LOC104416382, LOC104416390, LOC104416398, LOC104416408, LOC104416411, LOC104416423, LOC104416448, LOC104416457, LOC104416460, LOC104416461, LOC104416477, LOC104416495, LOC104416513, LOC104416527, LOC104416543, LOC104416545,
LOC104416566, LOC104416598, LOC104416646, LOC104416706, LOC104416720, LOC104416740, LOC104416743, LOC104416744, LOC104416788, LOC104416851, LOC104416867, LOC104416884, LOC104416890, LOC104416891, LOC104416896, LOC104416901, LOC104416910, LOC104416929, LOC104416932, LOC104416974, LOC104417019, LOC104417023, LOC104417031, LOC104417033, LOC104417056,
LOC104417066, LOC104417067, LOC104417097, LOC104417108, LOC104417112, LOC104417119, LOC104417120, LOC104417131, LOC104417148, LOC104417150, LOC104417152, LOC104417158, LOC104417165, LOC104417197, LOC104417204, LOC104417218, LOC104417220, LOC104417222, LOC104417224, LOC104417225, LOC104417226, LOC104417227, LOC104417230, LOC104417271, LOC104417300,
LOC104417327, LOC104417333, LOC104417339, LOC104417357, LOC104417367, LOC104417396, LOC104417407, LOC104417415, LOC104417420, LOC104417484, LOC104417524, LOC104417536, LOC104417538, LOC104417553, LOC104417572, LOC104417606, LOC104417634, LOC104417635, LOC104417675, LOC104417682, LOC104417688, LOC104417708, LOC104417724, LOC104417743, LOC104417744,
LOC104417750, LOC104417754, LOC104417781, LOC104417790, LOC104417797, LOC104417859, LOC104417860, LOC104417861, LOC104417864, LOC104417865, LOC104417888, LOC104417904, LOC104417915, LOC104417951, LOC104417998, LOC104418006, LOC104418018, LOC104418030, LOC104418060, LOC104418063, LOC104418081, LOC104418085, LOC104418093, LOC104418103, LOC104418104,
LOC104418119, LOC104418133, LOC104418140, LOC104418144, LOC104418148, LOC104418158, LOC104418164, LOC104418171, LOC104418172, LOC104418173, LOC104418182, LOC104418188, LOC104418200, LOC104418203, LOC104418205, LOC104418220, LOC104418223, LOC104418233, LOC104418234, LOC104418242, LOC104418247, LOC104418248, LOC104418256, LOC104418257, LOC104418262,
LOC104418264, LOC104418275, LOC104418283, LOC104418305, LOC104418308, LOC104418314, LOC104418316, LOC104418319, LOC104418322, LOC104418329, LOC104418342, LOC104418348, LOC104418357, LOC104418362, LOC104418363, LOC104418374, LOC104418376, LOC104418380, LOC104418388, LOC104418396, LOC104418397, LOC104418407, LOC104418409, LOC104418418, LOC104418423,
LOC104418428, LOC104418430, LOC104418431, LOC104418434, LOC104418435, LOC104418452, LOC104418459, LOC104418465, LOC104418468, LOC104418469, LOC104418473, LOC104418482, LOC104418501, LOC104418502, LOC104418510, LOC104418525, LOC104418540, LOC104418542, LOC104418571, LOC104418572, LOC104418576, LOC104418578, LOC104418580, LOC104418584, LOC104418585,
LOC104418593, LOC104418603, LOC104418605, LOC104418626, LOC104418630, LOC104418650, LOC104418652, LOC104418662, LOC104418667, LOC104418669, LOC104418672, LOC104418677, LOC104418679, LOC104418683, LOC104418685, LOC104418712, LOC104418722, LOC104418725, LOC104418733, LOC104418740, LOC104418744, LOC104418753, LOC104418754, LOC104418761, LOC104418784,
LOC104418785, LOC104418789, LOC104418812, LOC104418815, LOC104418818, LOC104418819, LOC104418826, LOC104418834, LOC104418835, LOC104418840, LOC104418849, LOC104418853, LOC104418855, LOC104418864, LOC104418868, LOC104418875, LOC104418883, LOC104418890, LOC104418910, LOC104418941, LOC104418957, LOC104418958, LOC104418960, LOC104418961, LOC104418979,
LOC104418982, LOC104418997, LOC104419000, LOC104419013, LOC104419015, LOC104419021, LOC104419022, LOC104419025, LOC104419028, LOC104419037, LOC104419038, LOC104419039, LOC104419041, LOC104419050, LOC104419054, LOC104419076, LOC104419077, LOC104419078, LOC104419079, LOC104419093, LOC104419111, LOC104419127, LOC104419130, LOC104419133, LOC104419136,
LOC104419137, LOC104419141, LOC104419142, LOC104419148, LOC104419151, LOC104419161, LOC104419162, LOC104419172, LOC104419177, LOC104419180, LOC104419184, LOC104419190, LOC104419192, LOC104419193, LOC104419194, LOC104419195, LOC104419196, LOC104419203, LOC104419217, LOC104419223, LOC104419224, LOC104419229, LOC104419235, LOC104419236, LOC104419238,
LOC104419241, LOC104419252, LOC104419255, LOC104419275, LOC104419283, LOC104419284, LOC104419288, LOC104419291, LOC104419292, LOC104419305, LOC104419310, LOC104419321, LOC104419338, LOC104419344, LOC104419350, LOC104419393, LOC104419407, LOC104419408, LOC104419409, LOC104419414, LOC104419417, LOC104419419, LOC104419423, LOC104419424, LOC104419428

MapMan bin: not assigned > unknown
Identifier: 35.2
Parent bin: not assigned
Child terms with annotated genes: not assigned > unknown (1)
